A KEGG organism pathway
Organism: Candidatus Blochmanniella vafra (Prokaryotes > Bacteria > Enterobacteria > Blochmanniella)
Derived from the reference map by orthology, which does not show that the pathway is active here.

## Interactions and regulation (reference wiring, genes placed by orthology)
* lpxA activates KDO2-lipid A.

## Genes
* amiB (BVAF_078): N-acetylmuramoyl-L-alanine amidase [K01448; EC 3.5.1.28]
* dsbA (BVAF_621): thiol:disulfide interchange protein dsbA [K03673; EC 1.8.4.15]
* lpxA (BVAF_286): acyl-[acyl-carrier-protein]-UDP-N-acetylglucosamine O-acyltransferase [K00677; EC 2.3.1.129]

The pathway described above: Cationic antimicrobial peptide (CAMP) resistance - Candidatus Blochmanniella vafra
KEGG pathway bva01503
Class: Human Diseases > Drug resistance: antimicrobial
